Organism: Pneumocystis wakefieldiae. Proteins placed by automatic annotation (unreviewed entries).

Sub-pathway: quinolinate from L-kynurenine
Step 1 of 3: kynurenine 3-monooxygenase (EC 1.14.13.9). Genes: BNA4 (MERGE_002362, A0A899G904)
  L-kynurenine + NADPH + O2 + H(+) = 3-hydroxy-L-kynurenine + NADP(+) + H2O [RHEA:20545]
Step 2 of 3: kynureninase (EC 3.7.1.3). Genes: BNA5 (MERGE_001917, A0A899FW63)
  L-kynurenine + H2O = anthranilate + L-alanine + H(+) [RHEA:16813]
  3-hydroxy-L-kynurenine + H2O = 3-hydroxyanthranilate + L-alanine + H(+) [RHEA:25143]
Step 3 of 3: 3-hydroxyanthranilate 3,4-dioxygenase (EC 1.13.11.6). Genes: BNA1 (MERGE_002013, A0A899FSH1)
  3-hydroxyanthranilate + O2 = (2Z,4Z)-2-amino-3-carboxymuconate 6-semialdehyde [RHEA:17953]

Sub-pathway: nicotinate D-ribonucleotide from quinolinate
Step 1 of 1: nicotinate-nucleotide diphosphorylase (carboxylating) (EC 2.4.2.19). Genes: MERGE_001219 (A0A899G3X2)
  nicotinate beta-D-ribonucleotide + CO2 + diphosphate = quinolinate + 5-phospho-alpha-D-ribose 1-diphosphate + 2 H(+) [RHEA:12733]

Not placed at a step:
Other members. Genes: MERGE_002245 (A0A899FT47), MERGE_002246 (A0A899FY56)

Pathway: NAD(+) biosynthesis (cofactor biosynthesis) in Pneumocystis wakefieldiae.
